# SNARE interactions in vesicular transport - Mycetomoellerius zeteki
KEGG pathway mzt04130
Organism: Mycetomoellerius zeteki (Eukaryotes > Animals > Insects > Hymenoptera)
Genes are placed on KEGG's reference pathway by orthology. The organism may not use every step.
Only part of this genome's gene assignments is listed here.
Class: Genetic Information Processing > Folding, sorting and degradation

Interactions and regulation (reference wiring, genes placed by orthology):
  Key: -> activation, -| inhibition, => induced expression, =| repressed expression, --- binding, -+- dissociation, ..> indirect effect, -/- lost interaction, ... state change.
  Syb -> 108727196 [STX1A]
  108720283 [VAMP4] -> 108727196 [STX1A]
  108720283 [VAMP4] -> the complex of Syx16 + Vti1b/Vti1a
  Ykt6 -> the complex of Vti1b/Vti1a + Syx7
  Bet1 -> the complex of Sec22 + Membrin + Syx5
  Sec22 -> the complex of Sec20 + Use1 + Syx18

Genes:
  108727196: syntaxin 1A [K04560]
  Syx7 (108725616): syntaxin 7 [K08488]
  Syx16 (108723362): syntaxin 16 [K08489]
  Syx5 (108727703): syntaxin 5 [K08490]
  Syx17 (108731223): syntaxin 17 [K08491]
  Syx18 (108723658): syntaxin 18 [K08492]
  Vti1b (108728947): vesicle transport through interaction with t-SNAREs 1 [K08493]
  Vti1a (108729783): vesicle transport through interaction with t-SNAREs 1 [K08493]
  Gos28 (108729199): Golgi SNAP receptor complex member 1 [K08495]
  Membrin (108732031): Golgi SNAP receptor complex member 2 [K08496]
  Sec20 (108728493): protein transport protein SEC20 [K08497]
  Bet1 (108722841): blocked early in transport 1 [K08504]
  Use1 (108720504): unconventional SNARE in the endoplasmic reticulum protein 1 [K08507]
  Snap29 (108728346): synaptosomal-associated protein 29 [K08509]
  108720283: vesicle-associated membrane protein 4 [K08513]
  108725250: vesicle-associated membrane protein 7 [K08515]
  Ykt6 (108729833): synaptobrevin homolog YKT6 [K08516]
  Sec22 (108730508): vesicle transport protein SEC22 [K08517]
  Syb (108724624): vesicle-associated membrane protein 2 [K13504]
